Carbon fixation in photosynthetic organisms - Amycolatopsis thermalba
KEGG pathway athm00710
Organism: Amycolatopsis thermalba (Prokaryotes > Bacteria > Actinomycetota > Amycolatopsis)
Genes are placed on KEGG's reference pathway by orthology. The organism may not use every step.
Only part of this genome's gene assignments is listed here.
Class: Metabolism > Energy metabolism

[Reductive pentose phosphate cycle (Calvin cycle) (module M00165, partly present)]
Step 1: CO2 + D-Ribulose 1,5-bisphosphate => 3-Phospho-D-glycerate. Reaction R00024.
Step 2: 3-Phospho-D-glycerate => 3-Phospho-D-glyceroyl phosphate. Reaction R01512.
Step 3: 3-Phospho-D-glyceroyl phosphate => D-Glyceraldehyde 3-phosphate. D-Glyceraldehyde 3-phosphate + Orthophosphate + NAD+ <=> 3-Phospho-D-glyceroyl phosphate + NADH + H+ (R01061, EC 1.2.1.12). Catalysed by glyceraldehyde 3-phosphate dehydrogenase (phosphorylating): gap (L1857_23385).
Step 4: D-Glyceraldehyde 3-phosphate <=> Glycerone phosphate (R01015, EC 5.3.1.1). Catalysed by triosephosphate isomerase (TIM): tpiA (L1857_23375).
Step 5: D-Glyceraldehyde 3-phosphate + Glycerone phosphate => D-Fructose 1,6-bisphosphate. D-Fructose 1,6-bisphosphate <=> Glycerone phosphate + D-Glyceraldehyde 3-phosphate (R01068, EC 4.1.2.13). Catalysed by fructose-bisphosphate aldolase, class II: fbaA (L1857_01075).
Step 6: D-Fructose 1,6-bisphosphate => D-Fructose 6-phosphate. D-Fructose 1,6-bisphosphate + H2O <=> D-Fructose 6-phosphate + Orthophosphate (R00762, EC 3.1.3.11). Catalysed by fructose-1,6-bisphosphatase II: glpX (L1857_32235).
Step 7: D-Fructose 6-phosphate + D-Glyceraldehyde 3-phosphate <=> D-Erythrose 4-phosphate + D-Xylulose 5-phosphate (R01067, EC 2.2.1.1). Catalysed by transketolase: L1857_13985, L1857_13990, L1857_18580, L1857_18585, tkt (L1857_23330), L1857_28250, L1857_28255.
Step 8: D-Erythrose 4-phosphate + Glycerone phosphate => Sedoheptulose 1,7-bisphosphate. Sedoheptulose 1,7-bisphosphate <=> Glycerone phosphate + D-Erythrose 4-phosphate (R01829, EC 4.1.2.13). Catalysed by fructose-bisphosphate aldolase, class II: fbaA.
Step 9: From the product of step 7: D-Erythrose 4-phosphate + D-Fructose 6-phosphate => Sedoheptulose 7-phosphate + D-Glyceraldehyde 3-phosphate. Sedoheptulose 7-phosphate + D-Glyceraldehyde 3-phosphate <=> D-Erythrose 4-phosphate + D-Fructose 6-phosphate (R08575, EC 2.2.1.2). Catalysed by transaldolase: tal (L1857_23335).
Step 10: From the product of step 8: Sedoheptulose 1,7-bisphosphate => Sedoheptulose 7-phosphate. Reaction R01845.
Step 11: Sedoheptulose 7-phosphate + D-Glyceraldehyde 3-phosphate <=> D-Ribose 5-phosphate + D-Xylulose 5-phosphate (R01641, EC 2.2.1.1). Catalysed by transketolase: L1857_13985, L1857_13990, L1857_18580, L1857_18585, tkt, L1857_28250, L1857_28255.
Step 12: D-Ribose 5-phosphate <=> D-Ribulose 5-phosphate (R01056, EC 5.3.1.6). Catalysed by ribose 5-phosphate isomerase B: L1857_11165, L1857_13975, L1857_34725.
Step 13: From the product of step 11: D-Xylulose 5-phosphate => D-Ribulose 5-phosphate. D-Ribulose 5-phosphate <=> D-Xylulose 5-phosphate (R01529, EC 5.1.3.1). Catalysed by ribulose-phosphate 3-epimerase: rpe (L1857_23525).
Step 14: D-Ribulose 5-phosphate => D-Ribulose 1,5-bisphosphate. Reaction R01523.
